Pyruvate fermentation to lactate in Paenibacillus algicola

Class: Fermentation. Proteins placed by automatic annotation (unreviewed entries).

Sub-pathway: (S)-lactate from pyruvate
Step 1 of 1: L-lactate dehydrogenase (EC 1.1.1.27). Genes: ldh (E6C60_2114, A0A4P8XQU5)
  (S)-lactate + NAD(+) = pyruvate + NADH + H(+) [RHEA:23444]
